# Lipid metabolism > lipid degradation > phospholipase activities > phospholipase D activities > phospholipase D (PLD-epsilon)

Organism: Fragaria vesca
Source: MapMan bin assignment (PLAZA 5.0)

Genes assigned to this bin (1):
- FvH4_6g33140

Identifier: 5.7.2.4.4
Parent bin: Lipid metabolism > lipid degradation > phospholipase activities > phospholipase D activities
